Organism: Danio rerio

Ligands in cell-cell communication lists:
1. sst1.1: listed by CellChatDB, ConnectomeDB2025; SOMATOSTATIN signalling; secreted signaling; KEGG: mmu04080; inferred from the human pair; PMID 7908405, 7988476, 9652348
2. cenps: listed by CellChatDB; SOMATOSTATIN signalling; secreted signaling; KEGG: mmu04080
3. sst1.2: listed by CellChatDB; SOMATOSTATIN signalling; secreted signaling; KEGG: mmu04080
4. sst6.1: listed by ConnectomeDB2025; inferred from the human pair; PMID 9125122, 9650799
5. uts2d: listed by ConnectomeDB2025; inferred from the human pair; PMID 31556942

Receptor: sstr5